Organism: Durio zibethinus
Source: MapMan bin assignment (PLAZA 5.0)

Hydroxymethyltransferase (4):
Duzib268G0762, Duzib132G0492, Duzib248G1141, Duzib151G0931

MapMan bin: Amino acid metabolism > biosynthesis > serine family > glycine
Identifier: 4.1.4.3
Parent bin: Amino acid metabolism > biosynthesis > serine family
Child terms with annotated genes: Amino acid metabolism > biosynthesis > serine family > glycine > serine hydroxymethyltransferase (SHM) (4)
